# Naphthalene degradation - Bacillus kandeliae
KEGG pathway bkn00626
Organism: Bacillus kandeliae (Prokaryotes > Bacteria > Bacilli > Bacillus)
Projected from a reference pathway through KEGG orthologs, so not all of it need apply to this organism.
Only part of this genome's gene assignments is listed here.
Class: Metabolism > Xenobiotics biodegradation and metabolism

Reactions
1-Hydroxymethylnaphthalene => 1-Naphthaldehyde. 1-Hydroxymethylnaphthalene + NAD+ <=> 1-Naphthaldehyde + NADH + H+ (R06917, EC 1.1.1.1). Catalysed by alcohol dehydrogenase, propanol-preferring: adhP (WDJ61_09515).
(2-Naphthyl)methanol => 2-Naphthaldehyde. (2-Naphthyl)methanol + NAD+ <=> 2-Naphthaldehyde + NADH + H+ (R06927, EC 1.1.1.1). Catalysed by alcohol dehydrogenase, propanol-preferring: adhP.
